EMBL GEMs Pararhizobium antarcticum 59: Nucleotides and nucleic acids
Organism: Pararhizobium antarcticum 59
6 reactions and 6 genes.
The model file names no subsystems; reactions are grouped by the subsystem or pathway that their identifiers have in BiGG, VMH, KEGG or MetaCyc, so a group may be only a fragment of its pathway.

1. 3  nucleotidase  3  AMP (3NUCLE1), EC 3.1.3.6
   H2O + 3'-AMP → Adenosine + Phosphate  (cytosol)
   Genes: WP_071834053.1

2. 3  nucleotidase  3  UMP (3NUCLE2), EC 3.1.3.6
   H2O + 3'-UMP → Phosphate + Uridine  (cytosol)
   Genes: WP_071834053.1

3. 3  nucleotidase  3  cMP (3NUCLE3), EC 3.1.3.6
   H2O + 3'-cmp → Cytidine + Phosphate  (cytosol)
   Genes: WP_071834053.1

4. 3  nucleotidase  guanosine 3  phosphate (3NUCLE4), EC 3.1.3.6
   H2O + 3'-GMP → Guanosine + Phosphate  (cytosol)
   Genes: WP_071834053.1

5. Phosphoribosylformylglycinamidine synthase (PRFGS_1), EC 6.3.5.3
   ATP + N2-Formyl-N1-(5-phospho-D-ribosyl)glycinamide + L-Glutamine + H2O → ADP + 2-(Formamido)-N1-(5-phospho-D-ribosyl)acetamidine + L-Glutamate + 2 H+ + Phosphate  (cytosol)
   Genes: WP_071834509.1 and WP_071834511.1 and WP_071834517.1

6. Uricase (URIC), EC 1.7.3.3
   2 H2O + O2 + Urate → Allantoin + CO2 + Hydrogen peroxide  (cytosol)
   Genes: WP_071833228.1 or WP_071833312.1

Genes: WP_071834053.1, WP_071834509.1, WP_071834511.1, WP_071834517.1, WP_071833228.1, WP_071833312.1